Anaplerotic Reactions in Kluyvera ascorbata ATCC 33433
Subsystem of EMBL GEMs Kluyvera ascorbata ATCC 33433, a genome-scale metabolic model of Kluyvera ascorbata ATCC 33433. It holds 8 reactions and 9 genes.
The model file names no subsystems; reactions are grouped by the subsystem or pathway that their identifiers have in BiGG, VMH, KEGG or MetaCyc, so a group may be only a fragment of its pathway.

1. Isocitrate lyase (ICL), EC 4.1.3.1
   Isocitrate => Glyoxylate + Succinate  (cytosol)
   Genes: aceA

2. Malate synthase (MALS), EC 2.3.3.9
   Acetyl-CoA + Glyoxylate + H2O => CoA + H+ + L-Malate  (cytosol)
   Genes: WP_035895223.1

3. Malic enzyme (NAD) (ME1), EC 1.1.1.39
   L-Malate + NAD+ => CO2 + NADH + Pyruvate  (cytosol)
   Genes: WP_035896108.1

4. Malic enzyme (NADP) (ME2), EC 1.1.1.40
   L-Malate + NADP+ => CO2 + NADPH + Pyruvate  (cytosol)
   Genes: WP_035891502.1

5. Inorganic diphosphatase (PPA), EC 3.6.1.1
   H2O + Diphosphate => H+ + 2 Phosphate  (cytosol)
   Genes: WP_005134479.1 or ppx or surE or surE

6. Inorganic triphosphatase (PPA2), EC 3.6.1.25
   H2O + Inorganic triphosphate => H+ + Phosphate + Diphosphate  (cytosol)
   Genes: ppx or surE or surE

7. Phosphoenolpyruvate carboxylase (PPC), EC 4.1.1.31
   CO2 + H2O + Phosphoenolpyruvate => H+ + Oxaloacetate + Phosphate  (cytosol)
   Genes: WP_035896662.1

8. Phosphoenolpyruvate carboxykinase (PPCK), EC 4.1.1.49
   ATP + Oxaloacetate => ADP + CO2 + Phosphoenolpyruvate  (cytosol)
   Genes: WP_035892113.1

Genes: aceA, WP_035895223.1, WP_035896108.1, WP_035891502.1, WP_005134479.1, ppx, surE, WP_035896662.1, WP_035892113.1